Prephenate biosynthesis in Abyssibacter profundi

Class: Metabolic intermediate biosynthesis. Proteins placed by automatic annotation (unreviewed entries).

Sub-pathway: prephenate from chorismate
Step 1 of 1: chorismate mutase (EC 5.4.99.5); prephenate dehydratase (EC 4.2.1.51). Genes: DEH80_04845 (A0A363UMX2)
  chorismate = prephenate [RHEA:13897]
  prephenate + H(+) = 3-phenylpyruvate + CO2 + H2O [RHEA:21648]
